Organism: Mycolicibacterium celeriflavum. Proteins placed by automatic annotation (unreviewed entries).

Other members. Genes: MCEL_23730 (A0A1X0C0H8)

Pathway: dTDP-L-rhamnose biosynthesis (carbohydrate biosynthesis) in Mycolicibacterium celeriflavum.
